UDP-alpha-D-glucuronate biosynthesis in Aestuariirhabdus litorea

Class: Nucleotide-sugar biosynthesis. Proteins placed by automatic annotation (unreviewed entries).

Sub-pathway: UDP-alpha-D-glucuronate from UDP-alpha-D-glucose
Step 1 of 1: UDP-glucose 6-dehydrogenase (EC 1.1.1.22). Genes: D0544_04325 (A0A3P3VNK1)
  UDP-alpha-D-glucose + 2 NAD(+) + H2O = UDP-alpha-D-glucuronate + 2 NADH + 3 H(+) [RHEA:23596]
